EMBL GEMs Marinobacter salarius R9SW1: Fatty Acid Degradation
Organism: Marinobacter salarius R9SW1
3 reactions and 5 genes.
The model file names no subsystems; reactions are grouped by the subsystem or pathway that their identifiers have in BiGG, VMH, KEGG or MetaCyc, so a group may be only a fragment of its pathway.

- Crotonoyl-CoA + H+ + NADH → Butanoyl-CoA + NAD+ in the cytosol. Acyl-CoA dehydrogenase (butanoyl-CoA) (EC 1.3.99.2), encoded by MARSALSMR5_RS19245 [WP_041333630_1].
- H+ + Trans-Hex-2-enoyl-CoA + NADH → Hexanoyl-CoA (n-C6:0CoA) + NAD+ in the cytosol. Acyl-CoA dehydrogenase (hexanoyl-CoA) (EC 1.3.1.44), encoded by WP_041332969.1 or MARSALSMR5_RS19245 [WP_041333630_1].
- ATP + CoA + Tetradecanoate (n-C14:0) → AMP + Diphosphate + Tetradecanoyl-CoA (n-C14:0CoA) in the cytosol. Fatty acid  CoA ligase  tetradecanoate, encoded by WP_041334929.1 or MARSALSMR5_RS20045 [WP_041335580_1] or WP_041335705.1.

Genes: MARSALSMR5_RS19245, WP_041332969.1, WP_041334929.1, MARSALSMR5_RS20045, WP_041335705.1